# Komagataeibacter saccharivorans JH1

Carbohydrate-active enzymes of this genome, by CAZy family (locus or protein name [GenBank protein]).
Taxonomy ID: 265959
Lineage: cellular organisms; Bacteria; Pseudomonadati; Pseudomonadota; Alphaproteobacteria; Acetobacterales; Acetobacteraceae; Komagataeibacter
Glycoside Hydrolases (GH) in 30 proteins; GlycosylTransferases (GT) in 50 proteins; Carbohydrate Esterases (CE) in 3 proteins; Carbohydrate-Binding Modules (CBM) in 3 proteins

GH3
  KSAC_24010 [QBL94591.1]
  KSAC_06350 [QBL92881.1]
GH5
  KSAC_33080 (EgL) [QBL95487.1]
GH8
  KSAC_25300 (CmcaX) [QBL94717.1]
GH13
  KSAC_05020 [QBL92748.1]
GH20
  KSAC_28990 [QBL95079.1]
GH23
  KSAC_09600 [QBL93201.1]
  KSAC_17390 [QBL93958.1]
  KSAC_28110 [QBL94991.1]
  KSAC_16730 [QBL93896.1]
  KSAC_03300 [QBL92577.1]
  KSAC_24020 [QBL94592.1]
  KSAC_09060 [QBL93147.1]
GH32
  KSAC_01960 (SacC) [QBL92444.1]
GH37
  KSAC_20230 (TreA) [QBL94227.1]
GH68
  KSAC_01950 (LsdA) [QBL92443.1]
GH77
  KSAC_05010 (MalQ) [QBL92747.1]
GH102
  KSAC_26680 [QBL94854.1]
GH103
  KSAC_08570 [QBL93099.1]
GH144
  KSAC_05150 [QBL92761.1]
GH146
  KSAC_15380 [QBL93762.1]
GH186
  KSAC_22360 (MdoG) [QBL94437.1]
GHnc
  KSAC_33660 [QBL95545.1]
  KSAC_31090 [QBL95288.1]
  KSAC_18200 [QBL94037.1]
GT2
  KSAC_30120 [QBL95191.1]
  KSAC_01750 [QBL92423.1]
  KSAC_33050 [QBL95484.1]
  KSAC_20180 [QBL94222.1]
  KSAC_19050 [QBL94114.1]
  KSAC_25330 (AcsaB) [QBL94720.1]
  KSAC_22370 (OpgH) [QBL94438.1]
  KSAC_01600 [QBL92408.1]
  KSAC_19280 [QBL94136.1]
  KSAC_33100 [QBL95489.1]
  KSAC_33280 [QBL95507.1]
  KSAC_04050 [QBL92651.1]
GT2+GT4
  KSAC_22050 [QBL94408.1]
GT2+GTnc
  KSAC_30600 [QBL95239.1]
  KSAC_30590 [QBL95238.1]
GT4
  KSAC_24230 [QBL94613.1]
  KSAC_06460 [QBL92892.1]
  KSAC_01630 [QBL92411.1]
  KSAC_24110 [QBL94601.1]
  KSAC_01680 [QBL92416.1]
  KSAC_22070 [QBL94410.1]
  KSAC_21650 [QBL94368.1]
  KSAC_24260 [QBL94616.1]
  KSAC_14900 (MshA) [QBL93716.1]
  KSAC_07330 [QBL92977.1]
  KSAC_09800 [QBL93221.1]
  KSAC_04240 [QBL92670.1]
  KSAC_33120 [QBL95491.1]
GT4+GTnc
  KSAC_01610 [QBL92409.1]
GT5
  KSAC_04970 (Glga1) [QBL92743.1]
GT9
  KSAC_14880 [QBL93714.1]
  KSAC_07790 [QBL93022.1]
GT19
  KSAC_07840 (LpxB) [QBL93027.1]
GT20
  KSAC_23130 (Otsa_1) [QBL94510.1]
  KSAC_27500 (Otsa_2) [QBL94936.1]
GT21
  KSAC_16780 [QBL93901.1]
GT28
  KSAC_10330 (MurG) [QBL93273.1]
GT30
  KSAC_07620 (WaaA) [QBL93005.1]
GT35
  KSAC_04960 (GlgP) [QBL92742.1]
GT51
  KSAC_20730 (MrcA) [QBL94277.1]
  KSAC_01090 (PbpC) [QBL92357.1]
GT84+GH189+GH94
  KSAC_30910 (NdvB) [QBL95270.1]
GT87
  KSAC_01730 [QBL92421.1]
GT119
  KSAC_24500 (MrdB) [QBL94640.1]
  KSAC_10320 (FtsW) [QBL93272.1]
GTnc
  KSAC_20210 [QBL94225.1]
CE4
  KSAC_27260 [QBL94912.1]
CE9
  KSAC_03710 (NagA) [QBL92617.1]
CE11
  KSAC_10400 (LpxC) (fragment) [QBL93280.1]
CBM48+GH13
  KSAC_05000 (TreZ) [QBL92746.1]
  KSAC_04980 (GlgB) [QBL92744.1]
  KSAC_04990 (GlgX) [QBL92745.1]